A KEGG organism pathway
Organism: Sciurus carolinensis (gray squirrel) (Eukaryotes > Animals > Mammals > Rodents)
Projected from a reference pathway through KEGG orthologs, so not all of it need apply to this organism.

Reaction sequence 1
1. D-Mannose => D-Mannose 6-phosphate. ATP + D-Mannose <=> ADP + D-Mannose 6-phosphate (R01326, EC 2.7.1.1). Catalysed by hexokinase: Hk2 (124963144), Hk1 (124984677), Hkdc1 (124984933), Hk3 (124986673).
2. D-Mannose 6-phosphate <=> D-Mannose 1-phosphate (R01818, EC 5.4.2.8). Catalysed by phosphomannomutase: Pmm2 (124969837), Pmm1 (124983263), 124991314.
3. D-Mannose 1-phosphate => GDP-mannose. GTP + D-Mannose 1-phosphate <=> Diphosphate + GDP-mannose (R00885, EC 2.7.7.13). Catalysed by mannose-1-phosphate guanylyltransferase: Gmppa (124979962), Gmppb (124993382).

Reaction sequence 2
1. GDP-mannose => GDP-4-dehydro-6-deoxy-D-mannose. GDP-mannose <=> GDP-4-dehydro-6-deoxy-D-mannose + H2O (R00888, EC 4.2.1.47). Catalysed by GDPmannose 4,6-dehydratase: Gmds (124988826).
2. GDP-4-dehydro-6-deoxy-D-mannose => GDP-L-fucose. GDP-L-fucose + NADP+ <=> GDP-4-dehydro-6-deoxy-D-mannose + NADPH + H+ (R05692, EC 1.1.1.271). Catalysed by GDP-L-fucose synthase: Gfus (124962169).

Further reactions
* D-Fructose 6-phosphate <=> D-Mannose 6-phosphate. D-Mannose 6-phosphate <=> D-Fructose 6-phosphate (R00772, EC 5.3.1.8). Catalysed by mannose-6-phosphate isomerase: Mpi (124977057).
* D-Fructose => D-Fructose 6-phosphate. ATP + D-Fructose <=> ADP + D-Fructose 6-phosphate (R00760, EC 2.7.1.1). Catalysed by hexokinase: Hk2, Hk1, Hkdc1, Hk3.
* D-Fructose 6-phosphate => D-Fructose 1,6-bisphosphate. ATP + D-Fructose 6-phosphate <=> ADP + D-Fructose 1,6-bisphosphate (R00756, EC 2.7.1.11). Catalysed by 6-phosphofructokinase 1: Pfkp (124961595), 124981973, Pfkl (124992452).
* D-Fructose 1,6-bisphosphate => D-Fructose 6-phosphate. D-Fructose 1,6-bisphosphate + H2O <=> D-Fructose 6-phosphate + Orthophosphate (R00762, EC 3.1.3.11). Catalysed by fructose-1,6-bisphosphatase I: Fbp2 (124965552), Fbp1 (124965839).
* D-Fructose 1,6-bisphosphate <=> D-Glyceraldehyde 3-phosphate. D-Fructose 1,6-bisphosphate <=> Glycerone phosphate + D-Glyceraldehyde 3-phosphate (R01068, EC 4.1.2.13). Catalysed by fructose-bisphosphate aldolase, class I: Aldob (124964733), Aldoa (124969851), Aldoc (124980107).
* D-Glyceraldehyde 3-phosphate <=> Glycerone phosphate (R01015, EC 5.3.1.1). Catalysed by triosephosphate isomerase (TIM): 124963073, Tpi1 (124983399).
* beta-D-Fructose 2,6-bisphosphate => D-Fructose 6-phosphate. beta-D-Fructose 2,6-bisphosphate + H2O <=> D-Fructose 6-phosphate + Orthophosphate (R00763, EC 3.1.3.46). Catalysed by 6-phosphofructo-2-kinase / fructose-2,6-biphosphatase 3: Pfkfb3 (124961497); fructose-2,6-bisphosphatase: Tigar (124981858); 6-phosphofructo-2-kinase / fructose-2,6-biphosphatase 1: Pfkfb1 (124971391); 6-phosphofructo-2-kinase / fructose-2,6-biphosphatase 2: Pfkfb2 (124961597); 6-phosphofructo-2-kinase / fructose-2,6-biphosphatase 4: Pfkfb4 (124993097).
* D-Fructose => D-Fructose 1-phosphate. ATP + D-Fructose <=> ADP + D-Fructose 1-phosphate (R00866, EC 2.7.1.3). Catalysed by ketohexokinase: Khk (124963299).
* D-Fructose 1-phosphate <=> Glycerone phosphate + D-Glyceraldehyde (R02568, EC 4.1.2.13). Catalysed by fructose-bisphosphate aldolase, class I: Aldob, Aldoa, Aldoc.
* D-Glyceraldehyde => D-Glyceraldehyde 3-phosphate. ATP + D-Glyceraldehyde <=> ADP + D-Glyceraldehyde 3-phosphate (R01059, EC 2.7.1.28). Catalysed by triose/dihydroxyacetone kinase / FAD-AMP lyase (cyclizing): Tkfc (124958727).
* beta-D-Fructose 2,6-bisphosphate => beta-D-Fructose 6-phosphate. beta-D-Fructose 2,6-bisphosphate + H2O <=> beta-D-Fructose 6-phosphate + Orthophosphate (R02731, EC 3.1.3.46). Catalysed by 6-phosphofructo-2-kinase / fructose-2,6-biphosphatase 3: Pfkfb3; fructose-2,6-bisphosphatase: Tigar.
* D-Sorbitol <=> D-Fructose. D-Sorbitol + NAD+ <=> D-Fructose + NADH + H+ (R00875, EC 1.1.1.14). Catalysed by L-iditol 2-dehydrogenase: Sord (124976388).
* D-Sorbitol <=> alpha-D-Glucose. D-Sorbitol + NADP+ <=> alpha-D-Glucose + NADPH + H+ (R01787, EC 1.1.1.21). Catalysed by aldehyde reductase: 124976563, Akr1b10 (124990686), Akr1b1 (124991153), 124993172.
* L-Fucose => L-Fucose 1-phosphate. ATP + L-Fucose <=> ADP + L-Fucose 1-phosphate (R03161, EC 2.7.1.52). Catalysed by fucokinase: Fcsk (124966567).
* L-Fucose 1-phosphate <=> GDP-L-fucose. GTP + L-Fucose 1-phosphate <=> Diphosphate + GDP-L-fucose (R01951, EC 2.7.7.30). Catalysed by fucose-1-phosphate guanylyltransferase: Fpgt (124986725).
* L-Fuconate => 2-Dehydro-3-deoxy-L-fuconate. L-Fuconate <=> 2-Dehydro-3-deoxy-L-fuconate + H2O (R03688, EC 4.2.1.68). Catalysed by L-fuconate dehydratase: Enosf1 (124965503).

This pathway is Fructose and mannose metabolism - Sciurus carolinensis (gray squirrel).
KEGG pathway ncar00051
Class: Metabolism > Carbohydrate metabolism

Modules complete in this genome
* GDP-L-Fuc biosynthesis, GDP-Man => GDP-L-Fuc (M01016)
* GDP-Man biosynthesis, Man => GDP-Man (M01015)
* GDP-Man biosynthesis, Fru-6P => GDP-Man (M01000)
